# Cell wall organisation > pectin > xylogalacturonan

Organism: Elaeis guineensis
Source: MapMan bin assignment (PLAZA 5.0)

Cell wall organisation > pectin > xylogalacturonan > biosynthesis (4):
- p5.00_sc00027_p0076
- p5.00_sc00136_p0014
- p5.00_sc00252_p0003
- p5.00_sc00814_p0002

Identifier: 21.3.4
Parent bin: Cell wall organisation > pectin
Child terms with annotated genes: Cell wall organisation > pectin > xylogalacturonan > biosynthesis (4)
